Thiamine diphosphate biosynthesis in Exiguobacterium sp. AT1b

Class: Cofactor biosynthesis. Proteins placed by automatic annotation (unreviewed entries).

Sub-pathway: thiamine phosphate from 4-amino-2-methyl-5-diphosphomethylpyrimidine and 4-methyl-5-(2-phosphoethyl)-thiazole
Step 1 of 1: thiamine phosphate synthase (EC 2.5.1.3). Genes: thiE (EAT1b_1527, C4KZE0)
  4-methyl-5-(2-phosphooxyethyl)-thiazole + 4-amino-2-methyl-5-(diphosphooxymethyl)pyrimidine + H(+) = thiamine phosphate + diphosphate [RHEA:22328]
  2-[(2R,5Z)-2-carboxy-4-methylthiazol-5(2H)-ylidene]ethyl phosphate + 4-amino-2-methyl-5-(diphosphooxymethyl)pyrimidine + 2 H(+) = thiamine phosphate + CO2 + diphosphate [RHEA:47844]
  2-(2-carboxy-4-methylthiazol-5-yl)ethyl phosphate + 4-amino-2-methyl-5-(diphosphooxymethyl)pyrimidine + 2 H(+) = thiamine phosphate + CO2 + diphosphate [RHEA:47848]

Not placed at a step:
Member: aminopyrimidine aminohydrolase (EC 3.5.99.2). Genes: EAT1b_1530 (C4KZE3)
  4-amino-5-aminomethyl-2-methylpyrimidine + H2O = 4-amino-5-hydroxymethyl-2-methylpyrimidine + NH4(+) [RHEA:31799]
  thiamine + H2O = 5-(2-hydroxyethyl)-4-methylthiazole + 4-amino-5-hydroxymethyl-2-methylpyrimidine + H(+) [RHEA:17509]
